Pathway: Carbon fixation in photosynthetic organisms - Brevibacillus agri
KEGG pathway bagr00710
Organism: Brevibacillus agri (Prokaryotes > Bacteria > Bacilli > Brevibacillus)
Projected from a reference pathway through KEGG orthologs, so not all of it need apply to this organism.
Only part of this genome's gene assignments is listed here.
Class: Metabolism > Energy metabolism

[Reductive pentose phosphate cycle (Calvin cycle) (module M00165, partly present)]
1. CO2 + D-Ribulose 1,5-bisphosphate => 3-Phospho-D-glycerate. Reaction R00024.
2. 3-Phospho-D-glycerate => 3-Phospho-D-glyceroyl phosphate. ATP + 3-Phospho-D-glycerate <=> ADP + 3-Phospho-D-glyceroyl phosphate (R01512, EC 2.7.2.3). Catalysed by phosphoglycerate kinase: pgk (BA6348_05865).
3. 3-Phospho-D-glyceroyl phosphate => D-Glyceraldehyde 3-phosphate. D-Glyceraldehyde 3-phosphate + Orthophosphate + NAD+ <=> 3-Phospho-D-glyceroyl phosphate + NADH + H+ (R01061, EC 1.2.1.12). Catalysed by glyceraldehyde 3-phosphate dehydrogenase (phosphorylating): gap (BA6348_05860).
4. D-Glyceraldehyde 3-phosphate <=> Glycerone phosphate (R01015, EC 5.3.1.1). Catalysed by triosephosphate isomerase (TIM): BA6348_05870.
5. D-Glyceraldehyde 3-phosphate + Glycerone phosphate => D-Fructose 1,6-bisphosphate. D-Fructose 1,6-bisphosphate <=> Glycerone phosphate + D-Glyceraldehyde 3-phosphate (R01068, EC 4.1.2.13). Catalysed by fructose-bisphosphate aldolase, class II: fba (BA6348_04835), BA6348_17735.
6. D-Fructose 1,6-bisphosphate => D-Fructose 6-phosphate. D-Fructose 1,6-bisphosphate + H2O <=> D-Fructose 6-phosphate + Orthophosphate (R00762, EC 3.1.3.11). Catalysed by fructose-1,6-bisphosphatase II: glpX (BA6348_04850), glpX (BA6348_07495).
7. D-Fructose 6-phosphate + D-Glyceraldehyde 3-phosphate <=> D-Erythrose 4-phosphate + D-Xylulose 5-phosphate (R01067, EC 2.2.1.1). Catalysed by transketolase: tkt (BA6348_09505).
8. D-Erythrose 4-phosphate + Glycerone phosphate => Sedoheptulose 1,7-bisphosphate. Sedoheptulose 1,7-bisphosphate <=> Glycerone phosphate + D-Erythrose 4-phosphate (R01829, EC 4.1.2.13). Catalysed by fructose-bisphosphate aldolase, class II: fba, BA6348_17735.
9. From the product of step 7: D-Erythrose 4-phosphate + D-Fructose 6-phosphate => Sedoheptulose 7-phosphate + D-Glyceraldehyde 3-phosphate. Sedoheptulose 7-phosphate + D-Glyceraldehyde 3-phosphate <=> D-Erythrose 4-phosphate + D-Fructose 6-phosphate (R08575, EC 2.2.1.2). Catalysed by transaldolase: fsa (BA6348_04840).
10. From the product of step 8: Sedoheptulose 1,7-bisphosphate => Sedoheptulose 7-phosphate. Reaction R01845.
11. Sedoheptulose 7-phosphate + D-Glyceraldehyde 3-phosphate <=> D-Ribose 5-phosphate + D-Xylulose 5-phosphate (R01641, EC 2.2.1.1). Catalysed by transketolase: tkt.
12. D-Ribose 5-phosphate <=> D-Ribulose 5-phosphate (R01056, EC 5.3.1.6). Catalysed by ribose 5-phosphate isomerase B: rpiB (BA6348_04925).
13. From the product of step 11: D-Xylulose 5-phosphate => D-Ribulose 5-phosphate. D-Ribulose 5-phosphate <=> D-Xylulose 5-phosphate (R01529, EC 5.1.3.1). Catalysed by ribulose-phosphate 3-epimerase: BA6348_12490.
14. D-Ribulose 5-phosphate => D-Ribulose 1,5-bisphosphate. Reaction R01523.

[Further reactions]
Oxaloacetate => (S)-Malate. (S)-Malate + NAD+ <=> Oxaloacetate + NADH + H+ (R00342, EC 1.1.1.37). Catalysed by malate dehydrogenase: mdh (BA6348_04375), mdh (BA6348_21995), mdh (BA6348_25025).
Oxaloacetate => Phosphoenolpyruvate. ATP + Oxaloacetate <=> ADP + Phosphoenolpyruvate + CO2 (R00341, EC 4.1.1.49). Catalysed by phosphoenolpyruvate carboxykinase (ATP): pckA (BA6348_07175).
